TRAV22: predicted functional interactions
Reactome functional interaction network. Organism: Homo sapiens.

TRAV22 has a predicted functional interaction (classifier score) with TRAC (0.89), TRAV8-4 (0.88), TRAV8-6 (0.88), TRBC1 (0.88), TRBV19 (0.88), TRBV20-1 (0.88), TRBV28 (0.88), TRBV5-1 (0.88), TRBV7-9 (0.88).